Lipopolysaccharide biosynthesis - Thermosynechococcus vestitus
KEGG pathway tel00540
Organism: Thermosynechococcus vestitus (Prokaryotes > Bacteria > Cyanobacteriota > Thermosynechococcus)
Projected from a reference pathway through KEGG orthologs, so not all of it need apply to this organism.
Class: Metabolism > Glycan biosynthesis and metabolism

## Reactions
UDP-N-acetyl-alpha-D-glucosamine => UDP-3-O-(3-hydroxytetradecanoyl)-N-acetylglucosamine. (3R)-3-Hydroxytetradecanoyl-[acyl-carrier protein] + UDP-N-acetyl-alpha-D-glucosamine <=> Acyl-carrier protein + UDP-3-O-(3-hydroxytetradecanoyl)-N-acetylglucosamine (R04567, EC 2.3.1.129). Catalysed by UDP-N-acetylglucosamine acyltransferase: tll2224, tlr1792.
UDP-3-O-(3-hydroxytetradecanoyl)-N-acetylglucosamine => UDP-3-O-(3-hydroxytetradecanoyl)-D-glucosamine. UDP-3-O-(3-hydroxytetradecanoyl)-N-acetylglucosamine + H2O <=> UDP-3-O-(3-hydroxytetradecanoyl)-D-glucosamine + Acetate (R04587, EC 3.5.1.108). Catalysed by UDP-3-O-[3-hydroxymyristoyl] N-acetylglucosamine deacetylase: tlr1790.
UDP-3-O-(3-hydroxytetradecanoyl)-D-glucosamine => UDP-2,3-bis(3-hydroxytetradecanoyl)glucosamine. UDP-3-O-(3-hydroxytetradecanoyl)-D-glucosamine + (3R)-3-Hydroxytetradecanoyl-[acyl-carrier protein] <=> UDP-2,3-bis(3-hydroxytetradecanoyl)glucosamine + Acyl-carrier protein (R04550, EC 2.3.1.191). Catalysed by UDP-3-O-[3-hydroxymyristoyl] glucosamine N-acyltransferase: tll0032.
UDP-2,3-bis(3-hydroxytetradecanoyl)glucosamine + Lipid X => Lipid A disaccharide. UDP-2,3-bis(3-hydroxytetradecanoyl)glucosamine + Lipid X <=> UDP + Lipid A disaccharide (R04606, EC 2.4.1.182). Catalysed by lipid-A-disaccharide synthase: tll0321.
